MapMan bin: Cell wall organisation > cell wall proteins > hydroxyproline-rich glycoprotein activities > extensin activities > LRR-domain extensin
Species: Oryza sativa Japonica Group
Database: MapMan bin assignment (MapMan store resource 541)
Identifier: 21.4.1.3.2
Parent bin: Cell wall organisation > cell wall proteins > hydroxyproline-rich glycoprotein activities > extensin activities

Genes assigned to this bin (10):
- LOC4325349 (leucine-rich repeat extensin-like protein 3)
- LOC4326290 (pollen-specific leucine-rich repeat extensin-like protein 4)
- LOC4326385 (leucine-rich repeat extensin-like protein 4)
- LOC4328242 (leucine-rich repeat extensin-like protein 7)
- LOC4333524 (leucine-rich repeat extensin-like protein 6)
- LOC4334413 (leucine-rich repeat extensin-like protein 6)
- LOC4337979 (leucine-rich repeat extensin-like protein 4)
- LOC4341996 (leucine-rich repeat extensin-like protein 2)
- LOC4352446 (pollen-specific leucine-rich repeat extensin-like protein 3)
- LOC9272001 (leucine-rich repeat extensin-like protein 6)
